# Carbon fixation pathways in prokaryotes - Ehrlichia muris
KEGG pathway emr00720
Organism: Ehrlichia muris (Prokaryotes > Bacteria > Alphaproteobacteria > Ehrlichia)
Genes are placed on KEGG's reference pathway by orthology. The organism may not use every step.
Class: Metabolism > Energy metabolism

Carbon fixation is an important pathway for autotrophs living in various environments. Plants and cyanobacteria fix CO2 as organic compounds using solar energy mainly by the reductive pentose phosphate cycle (also called Calvin cycle, Calvin-Benson cycle, or Calvin-Benson-Bassham cycle). There are, at least, five additional carbon fixation pathways known to exist in autotrophic bacteria and archaea, which differ in reducing compounds, energy source, and oxygen sensitivity of enzymes. (i) The reductive citric acid cycle (Arnon-Buchanan cycle) is found in microaerophiles and anaerobes, such as green sulfur bacteria. In one complete turn of this cycle, four molecules of CO2 are fixed by the enzymes that are sensitive to oxygen, resulting in the production of one molecule of oxaloacetate, which is itself an intermediate of the cycle. (ii) The reductive acetyl-CoA pathway (Wood-Ljungdahl pathway) is found in strictly anaerobic bacteria and archaea (Proteobacteria, Planctomycetes, Spirochaetes, and Euryarchaeota), some of which are methane-forming. A bifunctional enzyme, carbon monoxide dehydrogenase/acetyl-CoA synthase, catalyzes the reactions from CO2 to CO and from CO2 to a methyl group, and then to generate acetyl-CoA. (iii) The 3-hydroxypropionate bicycle is found in some green non-sulphur bacteria of the family Chloroflexaceae. In one complete turn of this bicycle, three molecules of bicarbonate are converted into one molecule of pyruvate. In addition, this bicycle provides the secondary benefit of useful intermediates for biosynthesis: acetyl-CoA, glyoxylate, and succinyl-CoA. (iv) The hydroxypropionate-hydroxybutyrate cycle is found in aerobic Crenarchaeota, Acidianus, Metallosphaera, and Sulfolobales. Some of the intermediates and the carboxylation reactions are the same as in the 3-hydroxypropionate bicycle. One complete turn of this cycle generates two molecules of acetyl-CoA, one of which is reutilized in the the cycle and the other is removed for cell material biosynthesis. (v) The dicarboxylate-hydroxybutyrate cycle was named after its intermediates: succinate (a kind of dicarboxylate) and hydroxybutyrate. This cycle has been found only in Ignicoccus hospitals, a strictly anaerobic hyperthermophilic archaea. Recent genome study suggests that this cycle may exist in Desulfurococcales (to which Ignicoccus belongs) and Thermoproteales (a taxon close to the origin of archaea). The first half of the cycle, from acetyl-CoA to succinate-CoA, corresponds to the reductive citric acid cycle and the latter half of the cycle, from succinate-CoA to two molecules of acetyl-CoA, corresponds to the hydroxypropionate-hydroxybutyrate cycle.

Reactions
Succinate <=> Fumarate. Quinone + Succinate <=> Hydroquinone + Fumarate (R02164, EC 1.3.5.1). Catalysed by succinate dehydrogenase flavoprotein subunit: EMUR_03615; succinate dehydrogenase iron-sulfur subunit: sdhB (EMUR_03610); succinate dehydrogenase cytochrome b subunit: EMUR_00935; succinate dehydrogenase membrane anchor subunit: EMUR_00940.
Fumarate <=> (S)-Malate. (S)-Malate <=> Fumarate + H2O (R01082, EC 4.2.1.2). Catalysed by fumarate hydratase, class II: fumC (EMUR_03345).
Oxaloacetate => (S)-Malate. (S)-Malate + NAD+ <=> Oxaloacetate + NADH + H+ (R00342, EC 1.1.1.37). Catalysed by malate dehydrogenase: EMUR_02160.
Succinate => Succinyl-CoA. ATP + Succinate + CoA <=> ADP + Orthophosphate + Succinyl-CoA (R00405, EC 6.2.1.5). Catalysed by succinyl-CoA synthetase alpha subunit: EMUR_00710; succinyl-CoA synthetase beta subunit: sucC (EMUR_00715).
2-Oxoglutarate => Isocitrate. Isocitrate + NADP+ <=> 2-Oxoglutarate + CO2 + NADPH + H+ (R00267, EC 1.1.1.42). Catalysed by isocitrate dehydrogenase: EMUR_04520.
Isocitrate => cis-Aconitate. Isocitrate <=> cis-Aconitate + H2O (R01900, EC 4.2.1.3). Catalysed by aconitate hydratase: acnA (EMUR_04210).
cis-Aconitate => Citrate. Citrate <=> cis-Aconitate + H2O (R01325, EC 4.2.1.3). Catalysed by aconitate hydratase: acnA.
10-Formyltetrahydrofolate => 5,10-Methenyltetrahydrofolate. 5,10-Methenyltetrahydrofolate + H2O <=> 10-Formyltetrahydrofolate + H+ (R01655, EC 3.5.4.9). Catalysed by methylenetetrahydrofolate dehydrogenase (NADP+) / methenyltetrahydrofolate cyclohydrolase: EMUR_03570.
5,10-Methenyltetrahydrofolate => 5,10-Methylenetetrahydrofolate. 5,10-Methylenetetrahydrofolate + NADP+ <=> 5,10-Methenyltetrahydrofolate + NADPH (R01220, EC 1.5.1.5). Catalysed by methylenetetrahydrofolate dehydrogenase (NADP+) / methenyltetrahydrofolate cyclohydrolase: EMUR_03570.
